Oxidative phosphorylation in Staphylococcus saccharolyticus

Class: Energy metabolism. Proteins placed by automatic annotation (unreviewed entries).

Member. Genes: qoxB (NCTC11807_01987, A0A380H8B6)
  2 a quinol + O2 = 2 a quinone + 2 H2O [RHEA:55376]
